Nicotinate and nicotinamide metabolism in unclassified Ruminococcaceae (metagenomic species pangenome msp_1850)
Subsystem of Gut microbiome atlas model msp_1850, a genome-scale metabolic model of unclassified Ruminococcaceae (metagenomic species pangenome msp_1850). It holds 6 reactions.
The model file names no subsystems; reactions are grouped by the subsystem or pathway that their identifiers have in BiGG, VMH, KEGG or MetaCyc, so a group may be only a fragment of its pathway.

1. ATP:NAD+ 2'-phosphotransferase, EC 2.7.1.23
   ATP + NAD → NADP + ADP  (cytosol)

2. ATP:nicotinamide-nucleotide adenylyltransferase, EC 2.7.7.1, 2.7.7.18
   ATP + Nicotinamide ribonucleotide ⇌ NAD + PPi  (cytosol)

3. Nicotinamide-D-ribonucleotide amidohydrolase, EC 3.5.1.42
   H2O + Nicotinamide ribonucleotide → NH3 + Nicotinate ribonucleotide  (cytosol)

4. Nicotinate D-ribonucleotide:pyrophosphate phosphoribosyltransferase, EC 2.4.2.11
   PPi + Nicotinate ribonucleotide ⇌ H+ + PRPP + Niacin  (cytosol)

5. ATP:nicotinamide-nucleotide adenylyltransferase, EC 2.7.7.1, 2.7.7.18
   ATP + Nicotinate ribonucleotide ⇌ PPi + Deamido-NAD  (cytosol)

6. Deamido-NAD+:L-glutamine amido-ligase (AMP-forming), EC 6.3.5.1
   H2O + ATP + L-Glutamine + Deamido-NAD → NAD + PPi + AMP + L-Glutamate  (cytosol)